KDO(2)-lipid A biosynthesis in Mariprofundus ferrooxydans PV-1

Class: Glycolipid biosynthesis. Proteins placed by automatic annotation (unreviewed entries).

Other members. Genes: acpP (SPV1_06959, Q0F0G5)
